S-adenosyl-L-methionine biosynthesis in Lineolata rhizophorae

Class: Amino-acid biosynthesis. Proteins placed by automatic annotation (unreviewed entries).

Sub-pathway: S-adenosyl-L-methionine from L-methionine
Step 1 of 1: methionine adenosyltransferase (EC 2.5.1.6). Genes: BDY21DRAFT_289561 (A0A6A6NV15)
  L-methionine + ATP + H2O = S-adenosyl-L-methionine + phosphate + diphosphate [RHEA:21080]

Not placed at a step:
Other members. Genes: BDY21DRAFT_289320 (A0A6A6NV90)
